# Teichoic acid biosynthesis - Candidatus Thiothrix anitrata
KEGG pathway tani00552
Organism: Candidatus Thiothrix anitrata (Prokaryotes > Bacteria > other Gammaproteobacteria > Thiothrix)
Derived from the reference map by orthology, which does not show that the pathway is active here.
Class: Metabolism > Glycan biosynthesis and metabolism

[Reactions]
- di-trans,poly-cis-Undecaprenyl diphosphate => di-trans,poly-cis-Undecaprenyl phosphate. di-trans,poly-cis-Undecaprenyl diphosphate + H2O <=> di-trans,poly-cis-Undecaprenyl phosphate + Orthophosphate (R05627, EC 3.6.1.27). Catalysed by undecaprenyl-diphosphatase: J8380_02060; undecaprenyl-diphosphatase: J8380_13335.
- UDP-N-acetyl-alpha-D-glucosamine => UDP-2-acetamido-4-dehydro-2,6-dideoxyglucose. UDP-N-acetyl-alpha-D-glucosamine <=> UDP-2-acetamido-4-dehydro-2,6-dideoxyglucose + H2O (R10266, EC 4.2.1.135). Catalysed by UDP-N-acetylglucosamine 4,6-dehydratase: J8380_09195.
- UDP-D-glucose + 1,2-Diacyl-sn-glycerol => alpha-Glc-DAG. UDP-D-glucose + 1,2-Diacyl-sn-glycerol <=> UDP + alpha-Glc-DAG (R12902, EC 2.4.1.337). Catalysed by 1,2-diacylglycerol 3-alpha-glucosyltransferase: J8380_10280.
